MapMan bin: Cell cycle organisation > DNA replication > telomere replication > telomerase ribonucleoprotein complex > reverse transcriptase protein component TERT
Species: Calamus simplicifolius
Database: MapMan bin assignment (PLAZA 5.0)
Identifier: 13.2.5.1.1
Parent bin: Cell cycle organisation > DNA replication > telomere replication > telomerase ribonucleoprotein complex

Genes assigned to this bin (1):
- CALSI_Maker00038140
